Molybdopterin biosynthesis in Promerops cafer

Class: Cofactor biosynthesis. Proteins placed by automatic annotation (unreviewed entries).

Member: molybdopterin molybdotransferase (EC 2.10.1.1); molybdopterin adenylyltransferase (EC 2.7.7.75). Genes: Gphn (PROCAF_R06628, A0A7K6XWL4)
  adenylyl-molybdopterin + molybdate = Mo-molybdopterin + AMP + H(+) [RHEA:35047]
  molybdopterin + ATP + H(+) = adenylyl-molybdopterin + diphosphate [RHEA:31331]
Other members. Genes: Mocs2_1 (PROCAF_R15647, A0A7K6XE91), Mocs1_0 (PROCAF_R01085, A0A7K6XKK8)
